RNA processing > RNA modification > tRNA methylation > tRNA cytidine-methyltransferase (TRM140)
Populus trichocarpa, MapMan bin assignment (PLAZA 5.0)

Identifier: 16.5.7.13
Parent bin: RNA processing > RNA modification > tRNA methylation

Genes assigned to this bin (1):
- LOC7470683 (uncharacterized LOC7470683)
